Multi-process regulation > TOR (Target Of Rapamycin) signalling > TOR kinase substrates > TOR-dependent kinase (S6K)
Arabidopsis thaliana, MapMan bin assignment (MapMan store resource 532)

Identifier: 27.10.2.1
Parent bin: Multi-process regulation > TOR (Target Of Rapamycin) signalling > TOR kinase substrates

Genes assigned to this bin (2):
- PK1 (protein-serine kinase 1)
- S6K2 (serine/threonine protein kinase 2)
